L-arginine degradation via ADI pathway in Roseibium hamelinense

Class: Amino-acid degradation. Proteins placed by automatic annotation (unreviewed entries).

Sub-pathway: carbamoyl phosphate from L-arginine
Step 1 of 2: arginine deiminase (EC 3.5.3.6). Genes: arcA (JM93_02953, A0A562STP5)
  L-arginine + H2O = L-citrulline + NH4(+) [RHEA:19597]
